One subsystem of 1307443.5 (emmamglass/ProbioticsAndWomensHealth), a genome-scale metabolic model of Fusobacterium hwasookii ChDC F206: 5 reactions and 5 genes.
The model file names no subsystems; reactions are grouped by the subsystem or pathway that their identifiers have in BiGG, VMH, KEGG or MetaCyc, so a group may be only a fragment of its pathway.
Identifiers like rsc:RCFBP_11121 are KEGG genes, often of other species, which seem to stand in for this genome's matching genes.

1. 4-Carboxymuconolactone carboxy-lyase, EC 4.1.1.44
   4-Carboxymuconolactone + H+ → 3-oxoadipate-enol-lactone + CO2  (cytosol)
   Genes: rsc:RCFBP_11121 or vbc:C5Q97_18630

2. Glutaconyl Coenzyme A Decarboxylase, EC 4.1.1.70, 7.2.4.e
   Glutaconyl-1-CoA + H+ → CO2 + Crotonyl-CoA  (cytosol)
   Genes: fhw:RN87_11195

3. (S)-3-Hydroxybutanoyl-CoA:NADP+ oxidoreductase, EC 1.1.1.157
   NADPH + H+ + Acetoacetyl-CoA ⇌ NADP + (S)-3-Hydroxybutyryl-CoA  (cytosol)
   Genes: fhw:RN87_08035

4. 2,5-Dihydro-5-oxofuran-2-acetate lyase (decyclizing), EC 5.5.1.1
   cis,cis-Muconate + H+ ⇌ (+)-Muconolactone  (cytosol)
   Genes: rer:RER_54220

5. Catechol:oxygen 2,3-oxidoreductase(decyclizing), EC 1.13.11.2
   O2 + Catechol → 2-Hydroxymuconic semialdehyde + H+  (cytosol)

Subsystem: Benzoate degradation